Organism: Aliiruegeria lutimaris. Proteins placed by automatic annotation (unreviewed entries).

Sub-pathway: XMP from IMP
Step 1 of 1: IMP dehydrogenase (EC 1.1.1.205). Genes: guaB (SAMN04488026_105321, A0A1G9ELS7)
  IMP + NAD(+) + H2O = XMP + NADH + H(+) [RHEA:11708]

Pathway: XMP biosynthesis via de novo pathway (purine metabolism) in Aliiruegeria lutimaris.
